A KEGG organism pathway
Organism: Halarcobacter bivalviorum (Prokaryotes > Bacteria > Campylobacterota > Halarcobacter)
Projected from a reference pathway through KEGG orthologs, so not all of it need apply to this organism.

Interactions and regulation (reference wiring, genes placed by orthology):
  Key: -> activation, -| inhibition, => induced expression, =| repressed expression, --- binding, -+- dissociation, ..> indirect effect, -/- lost interaction, ... state change.
  luxS is linked to ABIV_0291 [luxP] via AI-2
  luxS is linked to R-THMF (relation type not given)

Genes:
  ribA (ABIV_1287): GTP cyclohydrolase II [K01497; EC 3.5.4.25]
  aroG (ABIV_2359): 2-dehydro-3-deoxyphosphoheptonate aldolase (DAHP synthetase, class II) [K01626; EC 2.5.1.54]
  trpE (ABIV_1788): anthranilate synthase component I [K01657; EC 4.1.3.27]
  trpG (ABIV_0343): anthranilate phosphoribosyltransferase / anthranilate synthase component II, TrpG subunit [K01658; EC 4.1.3.27]
  livG1 (ABIV_1365): branched-chain amino acid transport system ATP-binding protein [K01995]
  livG2 (ABIV_1716): branched-chain amino acid transport system ATP-binding protein [K01995]
  livF1 (ABIV_1364): branched-chain amino acid transport system ATP-binding protein [K01996]
  livF2 (ABIV_1715): branched-chain amino acid transport system ATP-binding protein [K01996]
  livH1 (ABIV_1367): branched-chain amino acid transport system permease protein [K01997]
  livH2 (ABIV_1718): branched-chain amino acid transport system permease protein [K01997]
  livM1 (ABIV_1366): branched-chain amino acid transport system permease protein [K01998]
  livM2 (ABIV_1717): branched-chain amino acid transport system permease protein [K01998]
  ABIV_2004: periplasmic ligand-binding domain-containing protein [K01999]
  ABIV_0362: peptide/nickel transport system ATP-binding protein [K02031]
  ABIV_1920: peptide/nickel transport system ATP-binding protein [K02032]
  ABIV_2367: peptide/nickel transport system permease protein [K02033]
  ABIV_1611: peptide/nickel transport system permease protein [K02034]
  secA (ABIV_1473): preprotein translocase, SecA subunit [K03070; EC 7.4.2.8]
  secE (ABIV_0373): preprotein translocase subunit SecE [K03073]
  secG (ABIV_2569): preprotein translocase subunit SecG [K03075]
  secY (ABIV_0687): preprotein translocase subunit SecY [K03076]
  ffh (ABIV_0443): signal recognition particle protein [K03106; EC 3.6.5.4]
  ftsY (ABIV_1619): fused signal recognition particle receptor [K03110]
  yajC (ABIV_2098): preprotein translocase subunit YajC [K03210]
  oxaA (ABIV_1997): YidC/Oxa1 family membrane protein insertase [K03217]
  luxS (ABIV_0169): S-ribosylhomocysteine lyase [K07173; EC 4.4.1.21]
  ABIV_0291: autoinducer 2-binding periplasmic protein LuxP [K10910]
  ribD (ABIV_2220): diaminohydroxyphosphoribosylaminopyrimidine deaminase / 5-amino-6-(5-phosphoribosylamino)uracil reductase [K11752; EC 3.5.4.26, 1.1.1.193]
  ABIV_0625: two-component system, response regulator RpfG [K13815]

The pathway described above: Quorum sensing - Halarcobacter bivalviorum
KEGG pathway hbv02024
Class: Cellular Processes > Cellular community - prokaryotes
